Lipid IV(A) biosynthesis in Gelidibacter algens

Class: Glycolipid biosynthesis. Proteins placed by automatic annotation (unreviewed entries).

Sub-pathway: lipid IV(A) from (3R)-3-hydroxytetradecanoyl-[acyl-carrier-protein] and UDP-N-acetyl-alpha-D-glucosamine
Step 2 of 6: UDP-3-O-acyl-N-acetylglucosamine deacetylase (EC 3.5.1.108); 3-hydroxyacyl-[acyl-carrier-protein] dehydratase (EC 4.2.1.59). Genes: fabZ (LX77_01044, A0A1A7R201)
  a UDP-3-O-[(3R)-3-hydroxyacyl]-N-acetyl-alpha-D-glucosamine + H2O = a UDP-3-O-[(3R)-3-hydroxyacyl]-alpha-D-glucosamine + acetate [RHEA:67816]
  a (3R)-hydroxyacyl-[ACP] = a (2E)-enoyl-[ACP] + H2O [RHEA:13097]
Step 6 of 6: tetraacyldisaccharide 4'-kinase (EC 2.7.1.130). Genes: lpxK (LX77_02643, A0A327S0H0)
  a lipid A disaccharide + ATP = a lipid IVA + ADP + H(+) [RHEA:67840]
